Organism: Brassica oleracea
Source: MapMan bin assignment (PLAZA 5.0)

Genes assigned to this bin (1):
- BolC5t34374H

MapMan bin: Carbohydrate metabolism > starch metabolism > degradation > dephosphorylation > phosphoglucan phosphatase (LSF2)
Identifier: 3.2.3.2.2
Parent bin: Carbohydrate metabolism > starch metabolism > degradation > dephosphorylation
